Putrescine degradation in Serilophus lunatus

Class: Amine and polyamine degradation. Proteins placed by automatic annotation (unreviewed entries).

Sub-pathway: N-acetylputrescine from putrescine
Step 1 of 1: diamine N-acetyltransferase (EC 2.3.1.57). Genes: Sat1 (SERLUN_R11093, A0A7L1CY95)
  an alkane-alpha,omega-diamine + acetyl-CoA = an N-acetylalkane-alpha,omega-diamine + CoA + H(+) [RHEA:11116]
  spermidine + acetyl-CoA = N(1)-acetylspermidine + CoA + H(+) [RHEA:28150]
  spermine + acetyl-CoA = N(1)-acetylspermine + CoA + H(+) [RHEA:33099]
